A KEGG organism pathway
Organism: Deinococcus psychrotolerans (Prokaryotes > Bacteria > Deinococcota > Deinococcus)
Derived from the reference map by orthology, which does not show that the pathway is active here.

Reactions
- 2,5-Dichloro-carboxymethylenebut-2-en-4-olide => 2,5-Dichloro-4-oxohex-2-enedioate. 2,5-Dichloro-carboxymethylenebut-2-en-4-olide + H2O <=> 2,5-Dichloro-4-oxohex-2-enedioate (R06835, EC 3.1.1.45). Catalysed by carboxymethylenebutenolidase: EHF33_11760.
- Chloroacetic acid => Glycolate. Chloroacetic acid + H2O <=> Glycolate + Hydrochloric acid (R05287, EC 3.8.1.2). Catalysed by 2-haloacid dehalogenase: EHF33_00180.
- cis-2-Chloro-4-carboxymethylenebut-2-en-1,4-olide => 2-Chloromaleylacetate. cis-2-Chloro-4-carboxymethylenebut-2-en-1,4-olide + H2O <=> 2-Chloromaleylacetate (R05511, EC 3.1.1.45). Catalysed by carboxymethylenebutenolidase: EHF33_11760.
- trans-4-Carboxymethylenebut-2-en-4-olide => 2-Maleylacetate. trans-4-Carboxymethylenebut-2-en-4-olide + H2O <=> 2-Maleylacetate (R06838, EC 3.1.1.45). Catalysed by carboxymethylenebutenolidase: EHF33_11760.
- cis-4-Carboxymethylenebut-2-en-4-olide => 2-Maleylacetate. cis-4-Carboxymethylenebut-2-en-4-olide + H2O <=> 2-Maleylacetate (R03893, EC 3.1.1.45). Catalysed by carboxymethylenebutenolidase: EHF33_11760.
- Protoanemonin => cis-Acetylacrylate. Protoanemonin + H2O <=> cis-Acetylacrylate (R05510, EC 3.1.1.45). Catalysed by carboxymethylenebutenolidase: EHF33_11760.
- 4-Chlorocatechol => 5-Chloro-2-hydroxymuconic semialdehyde. 4-Chlorocatechol + Oxygen <=> 5-Chloro-2-hydroxymuconic semialdehyde (R05406, EC 1.13.11.2). Catalysed by catechol 2,3-dioxygenase: EHF33_00550.
- 2,3,5-Trichlorodienelactone => 2,3,5-Trichloromaleylacetate. 2,3,5-Trichlorodienelactone + H2O <=> 2,3,5-Trichloromaleylacetate (R09136, EC 3.1.1.45). Catalysed by carboxymethylenebutenolidase: EHF33_11760.

This pathway is Chlorocyclohexane and chlorobenzene degradation - Deinococcus psychrotolerans.
KEGG pathway dph00361
Class: Metabolism > Xenobiotics biodegradation and metabolism
